Steroid biosynthesis - Mucilaginibacter ginsenosidivorax
KEGG pathway mgk00100
Organism: Mucilaginibacter ginsenosidivorax (Prokaryotes > Bacteria > Bacteroidota > Mucilaginibacter)
Genes are placed on KEGG's reference pathway by orthology. The organism may not use every step.
Class: Metabolism > Lipid metabolism

Reactions
- Delta7-Avenasterol => 5-Dehydroavenasterol. Delta7-Avenasterol + 2 Ferrocytochrome b5 + Oxygen + 2 H+ <=> 5-Dehydroavenasterol + 2 Ferricytochrome b5 + 2 H2O (R07486, EC 1.14.19.20). Catalysed by Delta7-sterol 5-desaturase: FSB76_10775.
- Episterol => 5-Dehydroepisterol. Episterol + 2 Ferrocytochrome b5 + Oxygen + 2 H+ <=> 5-Dehydroepisterol + 2 Ferricytochrome b5 + 2 H2O (R07491, EC 1.14.19.20). Catalysed by Delta7-sterol 5-desaturase: FSB76_10775.
- Lathosterol => 7-Dehydrocholesterol. Lathosterol + 2 Ferrocytochrome b5 + Oxygen + 2 H+ <=> 7-Dehydrocholesterol + 2 Ferricytochrome b5 + 2 H2O (R07215, EC 1.14.19.20). Catalysed by Delta7-sterol 5-desaturase: FSB76_10775.
- Episterol => 5,7,24(28)-Ergostatrienol. Episterol + 2 Ferrocytochrome b5 + Oxygen + 2 H+ <=> 5,7,24(28)-Ergostatrienol + 2 Ferricytochrome b5 + 2 H2O (R07505). Catalysed by Delta7-sterol 5-desaturase: FSB76_10775.
